Organism: Rattus norvegicus. Proteins placed by automatic annotation (unreviewed entries).

Member. Genes: Inpp4b (A0A8I6A1I3)
  1D-myo-inositol 3,4-bisphosphate + H2O = 1D-myo-inositol 3-phosphate + phosphate [RHEA:43388]
Member. Genes: Inpp4a (D3ZBL5)
  1D-myo-inositol 3,4-bisphosphate + H2O = 1D-myo-inositol 3-phosphate + phosphate [RHEA:43388]
  1D-myo-inositol 1,3,4-trisphosphate + H2O = 1D-myo-inositol 1,3-bisphosphate + phosphate [RHEA:43392]

Pathway: phosphatidylinositol signaling pathway (signal transduction) in Rattus norvegicus.
